Organism: Butyrivibrio fibrisolvens DSM 3071. Proteins placed by automatic annotation (unreviewed entries).

Member: beta-ketoacyl-[acyl-carrier-protein] synthase III (EC 2.3.1.180). Genes: fabH (SAMN02745229_03182, A0A1M6BLA0)
  malonyl-[ACP] + acetyl-CoA + H(+) = 3-oxobutanoyl-[ACP] + CO2 + CoA [RHEA:12080]
Member: 3-oxoacyl-[acyl-carrier-protein] reductase (EC 1.1.1.100). Genes: SAMN02745229_03179 (A0A1M6BKQ4)
  a (3R)-hydroxyacyl-[ACP] + NADP(+) = a 3-oxoacyl-[ACP] + NADPH + H(+) [RHEA:17397]
Member: beta-ketoacyl-[acyl-carrier-protein] synthase I (EC 2.3.1.41); beta-ketoacyl-[acyl-carrier-protein] synthase II (EC 2.3.1.179). Genes: SAMN02745229_03178 (A0A1M6BL05)
  a fatty acyl-[ACP] + malonyl-[ACP] + H(+) = a 3-oxoacyl-[ACP] + holo-[ACP] + CO2 [RHEA:22836]
  (9Z)-hexadecenoyl-[ACP] + malonyl-[ACP] + H(+) = 3-oxo-(11Z)-octadecenoyl-[ACP] + holo-[ACP] + CO2 [RHEA:55040]
Other members. Genes: acpP (SAMN02745229_00532, A0A1M5TA80), acpP (SAMN02745229_03185, A0A1M6BLK2)

Pathway: fatty acid biosynthesis (lipid metabolism) in Butyrivibrio fibrisolvens DSM 3071.
